Pathway: Neuroactive ligand signaling - Xiphias gladius (swordfish)
KEGG pathway xgl04082
Organism: Xiphias gladius (swordfish) (Eukaryotes > Animals > Fishes > other Teleostei)
Derived from the reference map by orthology, which does not show that the pathway is active here.
Class: Environmental Information Processing > Signaling molecules and interaction

Interactions and regulation (reference wiring, genes placed by orthology):
  Key: -> activation, -| inhibition, => induced expression, =| repressed expression, --- binding, -+- dissociation, ..> indirect effect, -/- lost interaction, ... state change.
  L-Glutamate is linked to grm1a group (grm1a, grm1b, grm5b, grm5a), grm2a group (grm2a, grm2b, grm3, grm6a, grm6b, grm7, grm8a, 120804238 [GRM4], 120807583 [GRM4], 120803931 [GRM7], 120793623 [GRM8]), grin3a group (grin3a, grin3bb, grin1b, grin1a, grin2aa, grin2ba, grin2bb, grin2ca, grin2db, 120795657 [GRIN3B], 120794426 [GRIN2C], 120786325 [GRIN2D]), gria1a group (gria1a, gria2b, gria3b, gria3a, gria4a, gria4b, 120802655 [GRIA1], 120800583 [GRIA2]), grik1a group (grik1a, grik2, grik3, grik4, grik5, 120791671 [GRIK1], 120788908 [GRIK2], 120786477 [GRIK5]) and slc1a1 group (slc1a1, slc1a9, slc1a2b, slc1a3a, slc1a6, slc1a7b, slc1a8b, slc1a7a, 120801333 [SLC1A1], 120790621 [SLC1A2], 120806328 [SLC1A3], 120791297 [SLC1A7]) (relation type not given)
  grm1a group -> gna11b/120804853 [GNAQ]/120805960 [GNAQ]; gnas/120783487 [GNAS]
  gna11b/120804853 [GNAQ]/120805960 [GNAQ] -> plcb1l group (plcb1l, plcb2, plcb3, 120789004 [PLCB], 120796457 [PLCB])
  plcb1l group is linked to prkcab group (prkcab, prkcaa, prkcbb, prkcg, 120799866 [PRKCB]) via Diacylglycerol
  gnas/120783487 [GNAS] -> adcy2a group (adcy2a, adcy2b, adcy3a, adcy5, adcy7, adcy8, adcy9a, 120790683 [ADCY1], 120799286 [ADCY1], 120788970 [ADCY3], 120803470 [ADCY6], 120803484 [ADCY6], si:dkey-206f10.1, 120798356 [ADCY8], 120783409 [ADCY9])
  adcy2a group is linked to prkacaa group (prkacaa, prkacba, prkacbb, prkacab) via 3',5'-Cyclic AMP
  grm2a group -> gnb5a group (gnb5a, gnai1, gnai3, gnao1b, gnao1a, gnb1b, gnb2, gnb3a, gnb3b, gng3, gng7, gng10, gngt1, gngt2b, gng13b, gng13a, gng2, gng12b, gng12a, gng8, 120788808 [GNB5], 120793022 [GNAI], 120807149 [GNAI], 120807263 [GNAI], 120803680 [GNB1], 120796966 [GNG4], si:dkey-204f11.64, 120790338 [GNG5], 120799270 [GNG5], si:ch211-286b5.5, 120788108 [GNG12], 120791270 [GNB4])
  gnb5a group -| adcy2b group (adcy2a, adcy2b, adcy3a, adcy5, adcy7, adcy8, adcy9a, gabrr2a, gabrr3a, 120790683 [ADCY1], 120799286 [ADCY1], 120788970 [ADCY3], 120803470 [ADCY6], 120803484 [ADCY6], si:dkey-206f10.1, 120798356 [ADCY8], 120783409 [ADCY9], 120788742 [GABRR], 120789628 [GABRR], 120795533 [GABRR])
  Calcium cation/Sodium cation is linked to grin3a group (relation type not given)
  Sodium cation is linked to gria1a group (relation type not given)
  L-Adrenaline/L-Noradrenaline is linked to adra1d group (adra1d, adra1aa, adra1ab, 120784973 [ADRA1B], 120802493 [ADRA1B]), adrb1/adrb2a/120803085 [ADRB2], adra2a group (adra2a, adra2b, adra2db, adra2c, 120796888 [ADRA2A], 120806531 [ADRA2B], 120788280 [ADRA2C], 120797621 [ADRA2C]) and slc6a2 (relation type not given)
  adra1d group -> gna11b group (gna11b, 120790386 [GNA11], 120804853 [GNAQ], 120805960 [GNAQ])
  gna11b group -> plcb1l group
  adra2a group -> gnb5a group
  gnb5a group -| adcy2a group
  adrb1/adrb2a/120803085 [ADRB2] -> gnas/120783487 [GNAS]
  L-Adrenaline/L-Noradrenaline is linked to slc18a2/120805430 [SLC18A1_2] (relation type not given)
  Sodium cation/Calcium cation is linked to grik1a group (relation type not given)
  L-Glutamate is linked to slc17a7a group (slc17a7a, slc17a6b, slc17a8, 120793549 [SLC17A6_7_8], 120794091 [SLC17A6_7_8]) (relation type not given)
  Histamine is linked to hrh1, hrh2a and 120790915 [HRH3]/120799283 [HRH3] (relation type not given)
  120790915 [HRH3]/120799283 [HRH3] -> gnb5a group
  hrh2a -> gnas/120783487 [GNAS]
  hrh1 -> gna11b group
  Histamine is linked to slc18a2/120805430 [SLC18A1_2] (relation type not given)
  4-Aminobutanoate is linked to gabbr1a group (gabbr1a, gabbr2, 120783830 [GABBR], 120785912 [GABBR]), gabrr2a group (gabrr2a, gabrr3a, gabra6a, gabra4, gabra5, gabra2a, gabra6b, gabra1, gabra3, gabrb2a, gabrb3, gabrb1, gabrd, gabrg1, gabrg2, gabrzb, gabrb4, 120788742 [GABRR], 120789628 [GABRR], 120795533 [GABRR], 120785205 [GABRA], 120798045 [GABRA], 120798044 [GABRB], 120802599 [GABRB], 120790876 [GABRG], 120797902 [GABRG], 120785391 [GABRP]) and slc6a1a group (slc6a1a, slc6a1b, slc6a11b, 120800387 [SLC6A1]) (relation type not given)
  gabbr1a group -> gnb5a group
  Glycine is linked to glra1 group (glra1, glrbb, glra3, 120800362 [GLRB]) and slc6a5/slc6a9 (relation type not given)
  Cl- is linked to glra1 group (relation type not given)
  ATP/ADP/UTP is linked to p2ry1 group (p2ry1, p2ry4, 120792992 [P2RY1], 120803976 [P2RY1], 120803978 [P2RY1], 120803979 [P2RY1], 120803980 [P2RY1], 120807045 [P2RY1], 120791590 [P2RY2], 120791711 [P2RY4], 120792879 [P2RY4], si:dkey-6n21.13, 120791800 [P2RY6]) (relation type not given)
  p2ry1 group -> gna11b group
  Acetylcholine is linked to chrm3a group (chrm3a, chrm5b, chrm5a, 120787398 [CHRM3]), chrm2a group (chrm2a, chrm4b, chrm4a, 120793374 [CHRM2]) and chrna3 group (chrna3, chrna4b, chrna11, chrnb2, chrnb5a, chrnb4, chrna6, 120784373 [CHRNA7], 120785729 [CHRNA7], 120793333 [CHRNA7], 120795126 [CHRNA7], 120800819 [CHRNA7], 120785259 [CHRNB2], 120785248 [CHRNA6]) (relation type not given)
  chrm2a group -> gnb5a group
  chrm3a group -> gna11b group
  ADP/UDP-glucose is linked to 120792031 [P2RY13] group (120792031 [P2RY13], 120792196 [P2RY13], 120791513 [P2RY12], 120791549 [P2RY14], 120792264 [P2RY14]) (relation type not given)
  120792031 [P2RY13] group -> gnb5a group
  ATP is linked to p2rx2 group (p2rx2, p2rx1, p2rx3a, p2rx3b, p2rx4b, p2rx5, 120792003 [P2RX5]) (relation type not given)
  ATP is linked to adora1b group (adora1b, 120782935 [ADORA1], 120783024 [ADORA1], 120783127 [ADORA1], 120783261 [ADORA1], 120784003 [ADORA1]) (relation type not given)
  adora1b group -> gnas/120783487 [GNAS]
  Adenosine is linked to adora2aa group (adora2aa, adora2ab, adora2b, 120798383 [ADORA2A]) (relation type not given)
  adora2aa group -> gnb5a group
  Sodium cation/Calcium cation is linked to p2rx2 group (relation type not given)
  ache/120802820 [ACHE] is linked to chata/120794584 [CHAT] via Choline
  chata/120794584 [CHAT] is linked to slc18a3b/slc18a3a via Acetylcholine
  Sodium cation/Calcium cation is linked to chrna3 group (relation type not given)
  120789057 [POMC]/120798055 [POMC] -> mc4r
  mc4r -> gnas/120783487 [GNAS]
  ATP is linked to slc17a9b/120803344 [SLC17A9] (relation type not given)
  Dopamine is linked to drd1a/drd1b/120799990 [DRD1], drd5a/120794652 [DRD5]/120796477 [DRD5], drd2l group (drd2l, drd2a, drd3, drd4b, drd4-rs, 120792886 [DRD2], 120792711 [DRD4]) and slc6a3 (relation type not given)
  drd1a/drd1b/120799990 [DRD1] -> gna11b/120804853 [GNAQ]/120805960 [GNAQ]
  drd2l group -> gnb5a group
  gnb5a group -| adcy5
  drd5a/120794652 [DRD5]/120796477 [DRD5] -> gnal group (gnal, gnas, 120790220 [GNAL], 120783487 [GNAS])
  gnal group -> adcy5
  adcy5 is linked to prkacaa group via 3',5'-Cyclic AMP
  Dopamine is linked to slc18a2/120805430 [SLC18A1_2] (relation type not given)
  asip2b/120791481 [AGRP] -| mc4r
  120789057 [POMC]/120798055 [POMC] -> ogfrl1 group (ogfrl1, ogfr, oprd1b, oprd1a, oprk1, oprl1, oprm1, 120782997 [OGFR], 120789530 [OPRK1])
  ogfrl1 group -> gnb5a group
  pdyn -> ogfrl1 group
  tac4 group (tac4, tac1, 120794703 [TAC4], 120784021 [TAC1]) -> tacr1a/tacr1b
  tacr1a/tacr1b -> gna11b group
  Serotonin is linked to htr2b/htr2cl1/htr2aa, htr4 group (htr4, htr6, htr7c, 120800612 [HTR4], si:dkey-247m21.3, 120796524 [HTR7]), htr1b group (htr1b, htr1d, htr1fa, htr1aa, htr5ab, 120788882 [HTR1], 120789054 [HTR1], 120806197 [HTR1]), htr3a group (htr3a, htr3b, 120788423 [HTR3], 120790728 [HTR3], 120790729 [HTR3], 120790730 [HTR3], 120790731 [HTR3], 120790865 [HTR3], 120794666 [HTR3], 120794667 [HTR3], 120805618 [HTR3]) and slc6a4a/slc6a4b (relation type not given)
  htr1b group -> gnb5a group
  htr4 group -> gnas/120783487 [GNAS]
  htr2b/htr2cl1/htr2aa -> gna11b group
  tac1/120784021 [TAC1] -> tacr2
  tacr2 -> gna11b group
  tac3a -> tacr3a/tacr3l
  tacr3a/tacr3l -> gna11b group
  Sodium cation is linked to htr3a group (relation type not given)
  Serotonin is linked to slc18a2/120805430 [SLC18A1_2] (relation type not given)

Genes:
  120794584: choline O-acetyltransferase [K00623; EC 2.3.1.6]
  chata (120796682): choline O-acetyltransferase [K00623; EC 2.3.1.6]
  ache (120797659): acetylcholinesterase [K01049; EC 3.1.1.7]
  120802820: acetylcholinesterase [K01049; EC 3.1.1.7]
  prkcab (120787229): protein kinase C alpha type isoform X1 [K02677; EC 2.7.11.13]
  prkcaa (120799859): protein kinase C, alpha, a isoform X1 [K02677; EC 2.7.11.13]
  120793374: muscarinic acetylcholine receptor M2-like [K04130]
  chrm2a (120801940): muscarinic acetylcholine receptor M2a [K04130]
  120787398: muscarinic acetylcholine receptor M1-like [K04131]
  chrm3a (120796456): muscarinic acetylcholine receptor M3 [K04131]
  chrm4b (120793284): muscarinic acetylcholine receptor M4 [K04132]
  chrm4a (120798191): muscarinic acetylcholine receptor M4 [K04132]
  chrm5b (120788981): muscarinic acetylcholine receptor M5b [K04133]
  chrm5a (120795613): muscarinic acetylcholine receptor M5a [K04133]
  adra1aa (120805556): adrenoceptor alpha 1Aa [K04135]
  adra1ab (120806134): alpha-1A adrenergic receptor [K04135]
  120784973: alpha-1A adrenergic receptor-like [K04136]
  120802493: alpha-1A adrenergic receptor-like [K04136]
  adra1d (120799764): alpha-1D adrenergic receptor [K04137]
  120796888: alpha-2A adrenergic receptor-like [K04138]
  adra2a (120799757): alpha-2A adrenergic receptor [K04138]
  adra2b (120804766): alpha-2B adrenergic receptor [K04139]
  120806531: alpha-2A adrenergic receptor [K04139]
  adra2db (120785050): alpha-2Db adrenergic receptor [K04140]
  120788280: alpha-2Db adrenergic receptor-like isoform X1 [K04140]
  120797621: alpha-2 adrenergic receptor [K04140]
  adra2c (120800525): alpha-2C adrenergic receptor [K04140]
  adrb1 (120793936): beta-1 adrenergic receptor [K04141]
  adrb2a (120785566): adrenoceptor beta 2, surface a [K04142]
  120803085: beta-2 adrenergic receptor-like [K04142]
  drd1a (120785451): D(1) dopamine receptor [K04144]
  120799990: D(1A) dopamine receptor-like [K04144]
  drd1b (120802185): dopamine receptor D1b [K04144]
  drd2l (120784293): dopamine receptor D2 like [K04145]
  drd2a (120791509): dopamine receptor D2a isoform X1 [K04145]
  120792886: dopamine D2-like receptor [K04145]
  drd3 (120790149): D(3) dopamine receptor isoform X1 [K04146]
  drd4b (120792454): dopamine receptor D4b [K04147]
  120792711: D(4) dopamine receptor-like [K04147]
  drd4-rs (120801219): dopamine receptor D4 related sequence [K04147]
  hrh1 (120783085): histamine H1 receptor [K04149]
  hrh2a (120784954): histamine receptor H2a isoform X1 [K04150]
  120790915: histamine H3 receptor [K04151]
  120799283: histamine H3 receptor-like [K04151]
  120788882: 5-hydroxytryptamine receptor 1B-like [K04153]
  120789054: 5-hydroxytryptamine receptor 1E [K04153]
  htr1b (120795461): 5-hydroxytryptamine receptor 1B [K04153]
  htr1d (120795503): 5-hydroxytryptamine receptor 1D [K04153]
  htr1fa (120801754): 5-hydroxytryptamine receptor 1F [K04153]
  htr1aa (120805504): 5-hydroxytryptamine (serotonin) receptor 1A a [K04153]
  120806197: 5-hydroxytryptamine receptor 1A-beta [K04153]
  htr2b (120790777): 5-hydroxytryptamine receptor 2B [K04157]
  htr2cl1 (120797080): 5-hydroxytryptamine (serotonin) receptor 2C, G protein-coupled-like 1 [K04157]
  htr2aa (120801775): 5-hydroxytryptamine receptor 2A [K04157]
  htr4 (120785673): 5-hydroxytryptamine receptor 4 [K04160]
  120800612: 5-hydroxytryptamine receptor 4 [K04160]
  si:dkey-247m21.3 (120806446): 5-hydroxytryptamine receptor 4 [K04160]
  htr5ab (120789583): 5-hydroxytryptamine (serotonin) receptor 5A, genome duplicate b isoform X1 [K04161]
  htr6 (120804482): 5-hydroxytryptamine receptor 6 [K04162]
  120796524: 5-hydroxytryptamine receptor 7-like [K04163]
  htr7c (120804763): 5-hydroxytryptamine receptor 7 [K04163]
  mc4r (120789933): melanocortin receptor 4 [K04202]
  oprd1b (120784808): opioid receptor, delta 1b [K04213]
  oprd1a (120786378): opioid receptor, delta 1a isoform X1 [K04213]
  120789530: delta-type opioid receptor-like [K04214]
  oprk1 (120798998): kappa-type opioid receptor [K04214]
  oprm1 (120796458): mu-type opioid receptor [K04215]
  oprl1 (120803341): nociceptin receptor [K04216]
  tacr1a (120805407): tachykinin receptor 1a [K04222]
  tacr1b (120806720): tachykinin receptor 1b [K04222]
  tacr2 (120783004): substance-K receptor [K04223]
  tacr3a (120800837): tachykinin receptor 3a [K04224]
  tacr3l (120800870): tachykinin receptor 3-like [K04224]
  120782935: adenosine receptor A1-like isoform X1 [K04265]
  120783024: adenosine receptor A1-like [K04265]
  120783127: adenosine receptor A1 [K04265]
  120783261: adenosine receptor A1-like [K04265]
  120784003: adenosine receptor A1-like [K04265]
  adora1b (120803304): adenosine receptor A1b [K04265]
  120798383: adenosine receptor A1-like [K04266]
  adora2aa (120805816): adenosine A2a receptor a [K04266]
  adora2ab (120806012): adenosine A2a receptor b [K04266]
  adora2b (120802569): adenosine receptor A2b [K04267]
  120791590: P2Y purinoceptor 2-like isoform X1 [K04269]
  p2ry1 (120791473): P2Y purinoceptor 1 [K04270]
  120792992: P2Y purinoceptor 1-like [K04270]
  120803976: P2Y purinoceptor 1-like [K04270]
  120803978: P2Y purinoceptor 1-like [K04270]
  120803979: P2Y purinoceptor 1-like [K04270]
  120803980: P2Y purinoceptor 1-like [K04270]
  120807045: P2Y purinoceptor 1-like [K04270]
  p2ry4 (120785492): P2Y purinoceptor 4 isoform X1 [K04271]
  120791711: P2Y purinoceptor 3-like [K04271]
  120792879: succinate receptor 1-like [K04271]
  si:dkey-6n21.13 (120797461): P2Y purinoceptor 3 [K04271]
  120791800: P2Y purinoceptor 3 [K04272]
  120791513: P2Y purinoceptor 12-like isoform X1 [K04298]
  120791549: P2Y purinoceptor 14-like [K04299]
  120792264: P2Y purinoceptor 14-like [K04299]
  prkacaa (120784329): protein kinase, cAMP-dependent, catalytic, alpha, genome duplicate a isoform X1 [K04345; EC 2.7.11.11]
  prkacba (120790764): protein kinase, cAMP-dependent, catalytic, beta a isoform X1 [K04345; EC 2.7.11.11]
  prkacbb (120799292): protein kinase, cAMP-dependent, catalytic, beta b isoform X1 [K04345; EC 2.7.11.11]
  prkacab (120800956): cAMP-dependent protein kinase catalytic subunit alpha [K04345; EC 2.7.11.11]
  120788108: guanine nucleotide-binding protein G(I)/G(S)/G(O) subunit gamma-12-like [K04347]
  gng12b (120790929): guanine nucleotide-binding protein G(I)/G(S)/G(O) subunit gamma-12 [K04347]
  gng12a (120799463): guanine nucleotide-binding protein G(I)/G(S)/G(O) subunit gamma-12a [K04347]
  gnao1b (120789882): guanine nucleotide binding protein (G protein), alpha activating activity polypeptide O, b [K04534]
  gnao1a (120793703): guanine nucleotide binding protein (G protein), alpha activating activity polypeptide O, a isoform X1 [K04534]
  120803680: guanine nucleotide-binding protein G(I)/G(S)/G(T) subunit beta-1 [K04536]
  gnb1b (120807500): guanine nucleotide binding protein (G protein), beta polypeptide 1b [K04536]
  gnb2 (120802869): guanine nucleotide-binding protein G(I)/G(S)/G(T) subunit beta-2 [K04537]
  120791270: guanine nucleotide-binding protein subunit beta-4 [K04538]
  120788808: guanine nucleotide-binding protein subunit beta-5b-like [K04539]
  gnb5a (120793568): guanine nucleotide-binding protein subunit beta-5a [K04539]
  gng3 (120802693): guanine nucleotide-binding protein G(I)/G(S)/G(O) subunit gamma-3 [K04540]
  120796966: guanine nucleotide-binding protein G(I)/G(S)/G(O) subunit gamma-4 [K04541]
  si:dkey-204f11.64 (120786490): guanine nucleotide-binding protein G(I)/G(S)/G(O) subunit gamma-5 [K04542]
  120790338: guanine nucleotide-binding protein G(I)/G(S)/G(O) subunit gamma-5 [K04542]
  120799270: guanine nucleotide-binding protein G(I)/G(S)/G(O) subunit gamma-5-like [K04542]
  gng7 (120795251): guanine nucleotide-binding protein G(I)/G(S)/G(O) subunit gamma-7 [K04543]
  gng8 (120803046): guanine nucleotide-binding protein G(I)/G(S)/G(O) subunit gamma-8 [K04544]
  si:ch211-286b5.5 (120800915): guanine nucleotide-binding protein G(I)/G(S)/G(O) subunit gamma-10 [K04545]
  gng10 (120806420): guanine nucleotide-binding protein G(I)/G(S)/G(O) subunit gamma-10 [K04545]
  gng13b (120788061): guanine nucleotide-binding protein G(I)/G(S)/G(O) subunit gamma-13 [K04547]
  gng13a (120800927): guanine nucleotide-binding protein G(I)/G(S)/G(O) subunit gamma-13 [K04547]
  gngt1 (120786729): guanine nucleotide-binding protein G(T) subunit gamma-T1 [K04548]
  gngt2b (120794720): guanine nucleotide-binding protein G(I)/G(S)/G(O) subunit gamma-T2 [K04549]
  grm1a (120789204): metabotropic glutamate receptor 1 [K04603]
  grm1b (120795478): metabotropic glutamate receptor 1b [K04603]
  grm5b (120791809): metabotropic glutamate receptor 5b [K04604]
  grm5a (120802552): glutamate receptor, metabotropic 5a [K04604]
  grm2a (120783258): glutamate receptor, metabotropic 2a [K04605]
  grm2b (120783344): glutamate receptor, metabotropic 2b isoform X1 [K04605]
  grm3 (120793230): metabotropic glutamate receptor 3 isoform X1 [K04606]
  120804238: metabotropic glutamate receptor 4-like [K04607]
  120807583: metabotropic glutamate receptor 4-like [K04607]
  grm6a (120803857): glutamate receptor, metabotropic 6a [K04608]
  grm6b (120807579): glutamate receptor, metabotropic 6b isoform X1 [K04608]
  grm7 (120783473): metabotropic glutamate receptor 7 [K04609]
  120803931: metabotropic glutamate receptor 7-like [K04609]
  120793623: metabotropic glutamate receptor 8-like isoform X1 [K04610]
  grm8a (120800263): glutamate receptor, metabotropic 8a isoform X1 [K04610]
  gabbr1a (120783616): gamma-aminobutyric acid type B receptor subunit 1 isoform X1 [K04615]
  120783830: gamma-aminobutyric acid type B receptor subunit 2-like [K04615]
  120785912: gamma-aminobutyric acid type B receptor subunit 1-like [K04615]
  gabbr2 (120786260): gamma-aminobutyric acid type B receptor subunit 2 isoform X1 [K04615]
  120793022: guanine nucleotide-binding protein G(i) subunit alpha-1 [K04630]
  gnai1 (120798472): guanine nucleotide-binding protein G(i) subunit alpha-1 [K04630]
  gnai3 (120803612): guanine nucleotide-binding protein G(i) subunit alpha [K04630]
  120807149: guanine nucleotide-binding protein G(i) subunit alpha-2-like [K04630]
  120807263: guanine nucleotide-binding protein G(i) subunit alpha-2 isoform X1 [K04630]
  120783487: guanine nucleotide-binding protein G(s) subunit alpha-like [K04632]
  gnas (120803856): guanine nucleotide-binding protein G(s) subunit alpha [K04632]
  120790220: guanine nucleotide-binding protein G(olf) subunit alpha [K04633]
  gnal (120798454): guanine nucleotide-binding protein G(olf) subunit alpha [K04633]
  gna11b (120795470): guanine nucleotide-binding protein subunit alpha-11b [K04634]
  120804853: guanine nucleotide-binding protein G(q) subunit alpha [K04634]
  120805960: guanine nucleotide-binding protein G(q) subunit alpha-like [K04634]
  120790386: guanine nucleotide-binding protein G(q) subunit alpha-like isoform X1 [K04635]
  chrna3 (120790652): neuronal acetylcholine receptor subunit alpha-3 [K04805]
  chrna4b (120803775): neuronal acetylcholine receptor subunit alpha-4b isoform X1 [K04806]
  120785248: LOW QUALITY PROTEIN: neuronal acetylcholine receptor subunit alpha-3-like [K04808]
  chrna6 (120800199): neuronal acetylcholine receptor subunit alpha-6 [K04808]
  120784373: neuronal acetylcholine receptor subunit alpha-7-like [K04809]
  120785729: neuronal acetylcholine receptor subunit alpha-7-like [K04809]
  chrna11 (120785987): cholinergic receptor, nicotinic, alpha 11 [K04809]
  120793333: neuronal acetylcholine receptor subunit alpha-7 [K04809]
  120795126: neuronal acetylcholine receptor subunit alpha-7-like isoform X1 [K04809]
  120800819: neuronal acetylcholine receptor subunit alpha-7-like [K04809]
  chrnb2 (120784262): neuronal acetylcholine receptor subunit beta-2 [K04813]
  120785259: neuronal acetylcholine receptor subunit beta-2-like isoform X1 [K04813]
  chrnb5a (120800696): neuronal acetylcholine receptor subunit beta-2 isoform X1 [K04813]
  chrnb4 (120795532): LOW QUALITY PROTEIN: neuronal acetylcholine receptor subunit beta-4 [K04815]
  120788423: 5-hydroxytryptamine receptor 3A-like [K04819]
  120790728: LOW QUALITY PROTEIN: 5-hydroxytryptamine receptor 3A-like [K04819]
  120790729: 5-hydroxytryptamine receptor 3A-like [K04819]
  120790730: 5-hydroxytryptamine receptor 3A-like [K04819]
  120790731: 5-hydroxytryptamine receptor 3A-like [K04819]
  120790865: 5-hydroxytryptamine receptor 3A-like [K04819]
  120794666: 5-hydroxytryptamine receptor 3A-like [K04819]
  120794667: 5-hydroxytryptamine receptor 3A-like [K04819]
  htr3a (120802724): 5-hydroxytryptamine receptor 3A [K04819]
  htr3b (120802781): 5-hydroxytryptamine receptor 3B [K04819]
  120805618: 5-hydroxytryptamine receptor 3A-like [K04819]
  120800387: solute carrier family 6 (neurotransmitter transporter, GABA) member 1 [K05034]
  slc6a1a (120803665): solute carrier family 6 (neurotransmitter transporter, GABA) member 1 [K05034]
  slc6a1b (120807157): solute carrier family 6 (neurotransmitter transporter, GABA) member 1 [K05034]
  slc6a2 (120794649): solute carrier family 6 (neurotransmitter transporter, noradrenalin) member 2 [K05035]
  slc6a3 (120784168): solute carrier family 6 (neurotransmitter transporter, dopamine) member 3 [K05036]
  slc6a4a (120791924): solute carrier family 6 (neurotransmitter transporter, serotonin) member 4 [K05037]
  slc6a4b (120804862): solute carrier family 6 (neurotransmitter transporter, serotonin) member 4 [K05037]
  slc6a5 (120789001): solute carrier family 6 (neurotransmitter transporter, glycine) member 5/9 [K05038]
  slc6a9 (120798866): solute carrier family 6 (neurotransmitter transporter, glycine) member 5/9 [K05038]
  slc6a11b (120807156): solute carrier family 6 (neurotransmitter transporter, GABA) member 11 [K05044]
  gabra6a (120785110): gamma-aminobutyric acid receptor subunit alpha-6a [K05175]
  gabra4 (120785202): gamma-aminobutyric acid receptor subunit alpha-4 [K05175]
  120785205: gamma-aminobutyric acid receptor subunit alpha-2 [K05175]
  gabra5 (120790582): gamma-aminobutyric acid receptor subunit alpha-5 [K05175]
  gabra2a (120795370): gamma-aminobutyric acid receptor subunit alpha-2 [K05175]
  120798045: gamma-aminobutyric acid receptor subunit alpha-5-like [K05175]
  gabra6b (120802590): gamma-aminobutyric acid receptor subunit alpha-6 [K05175]
  gabra1 (120802593): gamma-aminobutyric acid receptor subunit alpha-1 [K05175]
  gabra3 (120803151): gamma-aminobutyric acid receptor subunit alpha-3 [K05175]
  gabrb2a (120785109): gamma-aminobutyric acid receptor subunit beta-2a isoform X1 [K05181]
  gabrb3 (120790584): gamma-aminobutyric acid receptor subunit beta-3 [K05181]
  gabrb1 (120795380): gamma-aminobutyric acid receptor subunit beta-1 isoform X1 [K05181]
  120798044: gamma-aminobutyric acid receptor subunit beta-3-like isoform X1 [K05181]
  120802599: gamma-aminobutyric acid receptor subunit beta-2 isoform X1 [K05181]
  gabrd (120803366): gamma-aminobutyric acid receptor subunit delta [K05184]
  120790876: gamma-aminobutyric acid receptor subunit gamma-3 [K05186]
  gabrg1 (120795404): gamma-aminobutyric acid receptor subunit gamma-1 [K05186]
  120797902: gamma-aminobutyric acid receptor subunit gamma-3-like [K05186]
  gabrg2 (120802476): gamma-aminobutyric acid receptor subunit gamma-2 isoform X1 [K05186]
  120785391: gamma-aminobutyric acid receptor subunit pi [K05189]
  gabrzb (120796724): gamma-aminobutyric acid receptor subunit pi [K05189]
  120788742: gamma-aminobutyric acid receptor subunit rho-2-like [K05190]
  120789628: gamma-aminobutyric acid receptor subunit rho-3 [K05190]
  120795533: gamma-aminobutyric acid receptor subunit rho-1-like [K05190]
  gabrr2a (120795716): gamma-aminobutyric acid receptor subunit rho-2a isoform X1 [K05190]
  gabrr3a (120802709): gamma-aminobutyric acid receptor subunit rho-3a [K05190]
  gabrb4 (120802578): gamma-aminobutyric acid receptor subunit beta-4 isoform X1 [K05192]
  glra1 (120785833): glycine receptor subunit alphaZ1 isoform X1 [K05193]
  glra3 (120799843): glycine receptor subunit alpha-3 isoform X1 [K05195]
  glrbb (120784932): glycine receptor, beta b [K05196]
  120800362: glycine receptor subunit beta-like [K05196]
  gria1a (120785182): glutamate receptor 1a isoform X1 [K05197]
  120802655: glutamate receptor 1-like isoform X1 [K05197]
  gria2b (120785274): glutamate receptor 2b isoform X1 [K05198]
  120800583: glutamate receptor 2-like [K05198]
  gria3b (120785045): glutamate receptor 3b isoform X1 [K05199]
  gria3a (120802776): glutamate receptor 3a isoform X1 [K05199]
  gria4a (120791756): glutamate receptor 4a isoform X1 [K05200]
  gria4b (120802626): glutamate receptor 4b isoform X1 [K05200]
  120791671: glutamate receptor ionotropic, kainate 1 [K05201]
  grik1a (120802888): glutamate receptor ionotropic, kainate 1 isoform X1 [K05201]
  grik2 (120784310): glutamate receptor ionotropic, kainate 2 [K05202]
  120788908: glutamate receptor ionotropic, kainate 2-like isoform X1 [K05202]
  grik3 (120784205): glutamate receptor ionotropic, kainate 3 [K05203]
  grik4 (120792505): glutamate receptor ionotropic, kainate 4 [K05204]
  grik5 (120784480): LOW QUALITY PROTEIN: glutamate receptor ionotropic, kainate 5 [K05205]
  120786477: glutamate receptor ionotropic, kainate 5-like [K05205]
  grin1b (120805113): glutamate receptor ionotropic, NMDA 1b isoform X1 [K05208]
  grin1a (120806452): glutamate receptor ionotropic, NMDA 1a isoform X1 [K05208]
  grin2aa (120786805): glutamate receptor ionotropic, NMDA 2A [K05209]
  grin2ba (120787268): glutamate receptor ionotropic, NMDA 2B [K05210]
  grin2bb (120799650): glutamate receptor, ionotropic, N-methyl D-aspartate 2B, genome duplicate b [K05210]
  grin2ca (120788041): glutamate receptor, ionotropic, N-methyl D-aspartate 2Ca [K05211]
  120794426: glutamate receptor ionotropic, NMDA 2C-like [K05211]
  grin2db (120783988): glutamate receptor ionotropic, NMDA 2D [K05212]
  120786325: glutamate receptor ionotropic, NMDA 2D-like [K05212]
  grin3a (120806681): glutamate receptor ionotropic, NMDA 3A [K05213]
  grin3bb (120790408): glutamate receptor ionotropic, NMDA 3B isoform X1 [K05214]
  120795657: glutamate receptor ionotropic, NMDA 3B-like [K05214]
  p2rx1 (120802272): P2X purinoceptor 1 isoform X1 [K05215]
  p2rx2 (120805062): P2X purinoceptor 2 isoform X1 [K05216]
  p2rx3a (120785261): P2X purinoceptor 3a [K05217]
  p2rx3b (120800464): P2X purinoceptor 3b [K05217]
  p2rx4b (120805536): P2X purinoceptor 4b [K05218]
  120792003: P2X purinoceptor 5-like isoform X1 [K05219]
  p2rx5 (120803123): P2X purinoceptor 5 [K05219]
  120789057: pro-opiomelanocortin-like [K05228]
  120798055: pro-opiomelanocortin [K05228]
  120791481: agouti-related protein [K05231]
  asip2b (120799247): LOW QUALITY PROTEIN: agouti-signaling protein 2b [K05231]
  120784021: tachykinin 1 [K05239]
  tac1 (120786528): tachykinin 1 [K05239]
  tac3a (120804221): tachykinin 3 [K05240]
  tac4 (120788093): tachykinin 4 [K05241]
  120794703: tachykinin 4 [K05241]
  slc1a1 (120797376): solute carrier family 1 (neuronal/epithelial high affinity glutamate transporter), member 1 [K05612]
  120801333: solute carrier family 1 (neuronal/epithelial high affinity glutamate transporter), member 1 [K05612]
  slc1a9 (120785745): solute carrier family 1 (glial high affinity glutamate transporter), member 2 [K05613]
  120790621: solute carrier family 1 (glial high affinity glutamate transporter), member 2 [K05613]
  slc1a2b (120793237): solute carrier family 1 (glial high affinity glutamate transporter), member 2 [K05613]
  slc1a3a (120805466): solute carrier family 1 member 3a [K05614]
  120806328: excitatory amino acid transporter 1-like isoform X1 [K05614]
  slc1a6 (120791333): solute carrier family 1 (high affinity glutamate/aspartate transporter), member 6 [K05617]
  slc1a7b (120791061): solute carrier family 1 (glutamate transporter), member 7 [K05618]
  120791297: solute carrier family 1 (glutamate transporter), member 7 [K05618]
  slc1a8b (120795279): solute carrier family 1 (glutamate transporter), member 7 [K05618]
  slc1a7a (120799027): solute carrier family 1 (glutamate transporter), member 7 [K05618]
  120794652: D(5)-like dopamine receptor [K05840]
  120796477: D(1)-like dopamine receptor [K05840]
  drd5a (120807392): D(1B) dopamine receptor [K05840]
  plcb1l (120788678): phosphatidylinositol phospholipase C, beta [K05858; EC 3.1.4.11]
  120789004: phosphatidylinositol phospholipase C, beta [K05858; EC 3.1.4.11]
  plcb2 (120795579): 1-phosphatidylinositol 4,5-bisphosphate phosphodiesterase beta-2 [K05858; EC 3.1.4.11]
  120796457: phosphatidylinositol phospholipase C, beta [K05858; EC 3.1.4.11]
  plcb3 (120797191): 1-phosphatidylinositol 4,5-bisphosphate phosphodiesterase beta-3 isoform X1 [K05858; EC 3.1.4.11]
  gnb3a (120784110): guanine nucleotide-binding protein G(I)/G(S)/G(T) subunit beta-3a [K07825]
  gnb3b (120786415): guanine nucleotide-binding protein G(I)/G(S)/G(T) subunit beta-3b isoform X1 [K07825]
  gng2 (120795662): guanine nucleotide-binding protein G(I)/G(S)/G(O) subunit gamma-2 [K07826]
  120790683: adenylate cyclase type 1-like [K08041; EC 4.6.1.1]
  120799286: adenylate cyclase type 1-like isoform X1 [K08041; EC 4.6.1.1]
  adcy2a (120783631): adenylate cyclase type 2 [K08042; EC 4.6.1.1]
  adcy2b (120786774): adenylate cyclase type 2b isoform X1 [K08042; EC 4.6.1.1]
  adcy3a (120783866): adenylate cyclase type 3 [K08043; EC 4.6.1.1]
  120788970: adenylate cyclase 3 [K08043; EC 4.6.1.1]
  adcy5 (120801527): adenylate cyclase type 5 isoform X1 [K08045; EC 4.6.1.1]
  120803470: adenylate cyclase type 6-like [K08046; EC 4.6.1.1]
  120803484: adenylate cyclase type 6-like [K08046; EC 4.6.1.1]
  adcy7 (120789257): adenylate cyclase type 7 isoform X1 [K08047; EC 4.6.1.1]
  si:dkey-206f10.1 (120788729): adenylate cyclase type 8 [K08048; EC 4.6.1.1]
  120798356: LOW QUALITY PROTEIN: adenylate cyclase type 8-like [K08048; EC 4.6.1.1]
  adcy8 (120799361): adenylate cyclase type 8 isoform X1 [K08048; EC 4.6.1.1]
  120783409: adenylate cyclase type 9-like [K08049; EC 4.6.1.1]
  adcy9a (120799900): adenylate cyclase type 9 [K08049; EC 4.6.1.1]
  slc18a2 (120796123): MFS transporter, DHA1 family, solute carrier family 18 (vesicular amine transporter), member A1/2 [K08155]
  120805430: MFS transporter, DHA1 family, solute carrier family 18 (vesicular amine transporter), member A1/2 [K08155]
  120792031: P2Y purinoceptor 12-like isoform X1 [K08388]
  120792196: P2Y purinoceptor 13-like [K08388]
  slc17a7a (120788046): MFS transporter, ACS family, solute carrier family 17 (sodium-dependent inorganic phosphate cotransporter), member 6/7/8 [K12302]
  slc17a6b (120792397): MFS transporter, ACS family, solute carrier family 17 (sodium-dependent inorganic phosphate cotransporter), member 6/7/8 [K12302]
  slc17a8 (120793337): MFS transporter, ACS family, solute carrier family 17 (sodium-dependent inorganic phosphate cotransporter), member 6/7/8 [K12302]
  120793549: MFS transporter, ACS family, solute carrier family 17 (sodium-dependent inorganic phosphate cotransporter), member 6/7/8 [K12302]
  120794091: MFS transporter, ACS family, solute carrier family 17 (sodium-dependent inorganic phosphate cotransporter), member 6/7/8 [K12302]
  120803344: MFS transporter, ACS family, solute carrier family 17 (sodium-dependent inorganic phosphate cotransporter), member 9 [K12303]
  slc17a9b (120804121): MFS transporter, ACS family, solute carrier family 17 (sodium-dependent inorganic phosphate cotransporter), member 9 [K12303]
  120799842: high affinity choline transporter 1-like [K14387]
  slc18a3b (120794632): MFS transporter, DHA1 family, solute carrier family 18 (vesicular acetylcholine transporter), member A3 [K14636]
  slc18a3a (120796160): MFS transporter, DHA1 family, solute carrier family 18 (vesicular acetylcholine transporter), member A3 [K14636]
  pdyn (120803896): proenkephalin B (prodynorphin) [K15840]
  prkcbb (120788166): protein kinase C beta type [K19662; EC 2.7.11.13]
  120799866: protein kinase C beta type-like isoform X1 [K19662; EC 2.7.11.13]
  prkcg (120784226): protein kinase C gamma type [K19663; EC 2.7.11.13]
  120782997: opioid growth factor receptor-like [K27951]
  ogfrl1 (120796512): opioid growth factor receptor-like protein 1 [K27951]
  ogfr (120803810): opioid growth factor receptor isoform X1 [K27951]
